Pathway: Phenylalanine, tyrosine and tryptophan biosynthesis - Thioclava electrotropha
KEGG pathway tec00400
Organism: Thioclava electrotropha (Prokaryotes > Bacteria > Alphaproteobacteria > Thioclava)
Derived from the reference map by orthology, which does not show that the pathway is active here.
Class: Metabolism > Amino acid metabolism

Tryptophan biosynthesis, chorismate => tryptophan (module M00023, complete in this genome):
Step 1: Chorismate => Anthranilate. Chorismate + Ammonia <=> Anthranilate + Pyruvate + H2O (R00985, EC 4.1.3.27). Catalysed by anthranilate synthase component I: AKL02_013660; anthranilate synthase component II: AKL02_013670. Alternatively: Chorismate + L-Glutamine <=> Anthranilate + Pyruvate + L-Glutamate (R00986, EC 4.1.3.27). Catalysed by anthranilate synthase component I: AKL02_013660; anthranilate synthase component II: AKL02_013670.
Step 2: Anthranilate <=> N-(5-Phospho-D-ribosyl)anthranilate. N-(5-Phospho-D-ribosyl)anthranilate + Diphosphate <=> Anthranilate + 5-Phospho-alpha-D-ribose 1-diphosphate (R01073, EC 2.4.2.18). Catalysed by anthranilate phosphoribosyltransferase: trpD (AKL02_013675).
Step 3: N-(5-Phospho-D-ribosyl)anthranilate <=> 1-(2-Carboxyphenylamino)-1-deoxy-D-ribulose 5-phosphate (R03509, EC 5.3.1.24). Catalysed by phosphoribosylanthranilate isomerase: AKL02_011225.
Step 4: 1-(2-Carboxyphenylamino)-1-deoxy-D-ribulose 5-phosphate <=> Indoleglycerol phosphate. 1-(2-Carboxyphenylamino)-1-deoxy-D-ribulose 5-phosphate <=> Indoleglycerol phosphate + CO2 + H2O (R03508, EC 4.1.1.48). Catalysed by indole-3-glycerol phosphate synthase: trpC (AKL02_013680).
Step 5: Indoleglycerol phosphate <=> L-Tryptophan. L-Serine + Indoleglycerol phosphate <=> L-Tryptophan + D-Glyceraldehyde 3-phosphate + H2O (R02722, EC 4.2.1.20). Catalysed by tryptophan synthase alpha chain: AKL02_016655; tryptophan synthase beta chain: trpB (AKL02_011220).

Shikimate pathway, phosphoenolpyruvate + erythrose-4P => chorismate (module M00022, partly present):
Step 1: Phosphoenolpyruvate + D-Erythrose 4-phosphate => 2-Dehydro-3-deoxy-D-arabino-heptonate 7-phosphate. Reaction R01826. No gene is listed for this step.
Step 2: 2-Dehydro-3-deoxy-D-arabino-heptonate 7-phosphate => 3-Dehydroquinate. 2-Dehydro-3-deoxy-D-arabino-heptonate 7-phosphate <=> 3-Dehydroquinate + Orthophosphate (R03083, EC 4.2.3.4). Catalysed by 3-dehydroquinate synthase: AKL02_009980.
Step 3: 3-Dehydroquinate <=> 3-Dehydroshikimate. 3-Dehydroquinate <=> 3-Dehydroshikimate + H2O (R03084, EC 4.2.1.10). Catalysed by 3-dehydroquinate dehydratase II: aroQ (AKL02_009345), AKL02_012925.
Step 4: 3-Dehydroshikimate <=> Shikimate. Shikimate + NADP+ <=> 3-Dehydroshikimate + NADPH + H+ (R02413, EC 1.1.1.25). Catalysed by shikimate dehydrogenase: AKL02_020280.
Step 5: Shikimate => Shikimate 3-phosphate. ATP + Shikimate <=> ADP + Shikimate 3-phosphate (R02412, EC 2.7.1.71). Catalysed by shikimate kinase: AKL02_009975.
Step 6: Shikimate 3-phosphate <=> 5-O-(1-Carboxyvinyl)-3-phosphoshikimate. Phosphoenolpyruvate + Shikimate 3-phosphate <=> Orthophosphate + 5-O-(1-Carboxyvinyl)-3-phosphoshikimate (R03460, EC 2.5.1.19). Catalysed by 3-phosphoshikimate 1-carboxyvinyltransferase: aroA (AKL02_011265).
Step 7: 5-O-(1-Carboxyvinyl)-3-phosphoshikimate => Chorismate. 5-O-(1-Carboxyvinyl)-3-phosphoshikimate <=> Chorismate + Orthophosphate (R01714, EC 4.2.3.5). Catalysed by chorismate synthase: aroC (AKL02_013960).

Phenylalanine biosynthesis, chorismate => phenylpyruvate => phenylalanine (module M00024, partly present):
Step 1: Chorismate <=> Prephenate (R01715, EC 5.4.99.5). Catalysed by chorismate mutase: AKL02_002020.
Step 2: Prephenate => Phenylpyruvate. Prephenate <=> Phenylpyruvate + H2O + CO2 (R01373, EC 4.2.1.51). Catalysed by prephenate dehydratase: AKL02_006335.
Step 3: Phenylpyruvate <=> L-Phenylalanine. L-Phenylalanine + 2-Oxoglutarate <=> Phenylpyruvate + L-Glutamate (R00694, EC 2.6.1.1, 2.6.1.9). Catalysed by aspartate aminotransferase: AKL02_014435; aspartate aminotransferase: AKL02_001425; histidinol-phosphate aminotransferase: AKL02_012105, AKL02_017510.

Further reactions:
- Prephenate <=> 3-(4-Hydroxyphenyl)pyruvate. Prephenate + NAD+ <=> 3-(4-Hydroxyphenyl)pyruvate + CO2 + NADH + H+ (R01728, EC 1.3.1.12). Catalysed by cyclohexadieny/prephenate dehydrogenase: AKL02_012100.
- 3-(4-Hydroxyphenyl)pyruvate <=> L-Tyrosine. L-Tyrosine + 2-Oxoglutarate <=> 3-(4-Hydroxyphenyl)pyruvate + L-Glutamate (R00734, EC 2.6.1.1, 2.6.1.9). Catalysed by aspartate aminotransferase: AKL02_014435; aspartate aminotransferase: AKL02_001425; histidinol-phosphate aminotransferase: AKL02_012105, AKL02_017510.
- L-Arogenate => L-Tyrosine. L-Arogenate + NAD+ <=> L-Tyrosine + CO2 + NADH + H+ (R00732, EC 1.3.1.43). Catalysed by cyclohexadieny/prephenate dehydrogenase: AKL02_012100.
- L-Arogenate => L-Phenylalanine. L-Arogenate <=> L-Phenylalanine + H2O + CO2 (R00691, EC 4.2.1.51). Catalysed by prephenate dehydratase: AKL02_006335.
- 3-Dehydroshikimate => 3,4-Dihydroxybenzoate. 3-Dehydroshikimate <=> 3,4-Dihydroxybenzoate + H2O (R01627, EC 4.2.1.118). Catalysed by 3-dehydroshikimate dehydratase: AKL02_012915.
- Shikimate <=> 3-Dehydroshikimate. Shikimate + NAD+ <=> 3-Dehydroshikimate + NADH + H+ (R06847, EC 1.1.1.24). Catalysed by quinate/shikimate dehydrogenase (NAD+): AKL02_012920.
- Indoleglycerol phosphate <=> Indole. Indoleglycerol phosphate <=> Indole + D-Glyceraldehyde 3-phosphate (R02340, EC 4.2.1.20). Catalysed by tryptophan synthase alpha chain: AKL02_016655; tryptophan synthase beta chain: trpB.
- Indole => L-Tryptophan. L-Serine + Indole <=> L-Tryptophan + H2O (R00674, EC 4.2.1.20). Catalysed by tryptophan synthase alpha chain: AKL02_016655; tryptophan synthase beta chain: trpB.
- Quinate <=> 3-Dehydroquinate. Quinate + NAD+ <=> 3-Dehydroquinate + NADH + H+ (R01872, EC 1.1.1.24). Catalysed by quinate/shikimate dehydrogenase (NAD+): AKL02_012920.

Modules complete in this genome:
- Tryptophan biosynthesis, chorismate => tryptophan (M00023)
